Organism: Punica granatum
Source: MapMan bin assignment (PLAZA 5.0)

Genes assigned to this bin (3):
- PGR042G2491
- PGR142G3707
- PGR142G1671

MapMan bin: Cellular respiration > oxidative phosphorylation > alternative NAD(P)H dehydrogenase activities > type-II NAD(P)H dehydrogenase activities > NAD(P)H dehydrogenase (NDB)
Identifier: 2.4.2.1.2
Parent bin: Cellular respiration > oxidative phosphorylation > alternative NAD(P)H dehydrogenase activities > type-II NAD(P)H dehydrogenase activities
